Urea cycle in Sciurus vulgaris

Class: Nitrogen metabolism. Proteins placed by automatic annotation (unreviewed entries).

Sub-pathway: L-citrulline from L-ornithine and carbamoyl phosphate
Step 1 of 1: ornithine carbamoyltransferase (EC 2.1.3.3). Genes: OTC (A0A8D2DEG7)
  carbamoyl phosphate + L-ornithine = L-citrulline + phosphate + H(+) [RHEA:19513]

Sub-pathway: (N(omega)-L-arginino)succinate from L-aspartate and L-citrulline
Step 1 of 1: argininosuccinate synthase (EC 6.3.4.5). Genes: ASS1 (A0A8D2DYN4)
  L-citrulline + L-aspartate + ATP = 2-(N(omega)-L-arginino)succinate + AMP + diphosphate + H(+) [RHEA:10932]

Sub-pathway: L-arginine and fumarate from (N(omega)-L-arginino)succinate
Step 1 of 1: argininosuccinate lyase (EC 4.3.2.1). Genes: ASL (A0A8D2BA77)
  2-(N(omega)-L-arginino)succinate = fumarate + L-arginine [RHEA:24020]

Sub-pathway: L-ornithine and urea from L-arginine
Step 1 of 1: arginase (EC 3.5.3.1). Genes: ARG1 (A0A8D2CVZ4), ARG2 (A0A8D2D127)
  L-arginine + H2O = urea + L-ornithine [RHEA:20569]
